Protein biosynthesis > ribosome biogenesis > large ribosomal subunit (LSU) > LSU processome > pre-60S ribosomal subunit nuclear assembly > assembly factor (NOP15)
Secale cereale, MapMan bin assignment (PLAZA 5.0)

Identifier: 17.1.2.2.1.7
Parent bin: Protein biosynthesis > ribosome biogenesis > large ribosomal subunit (LSU) > LSU processome > pre-60S ribosomal subunit nuclear assembly

Genes assigned to this bin (4):
GWHGASIY007449, GWHGASIY018986, GWHGASIY023777, GWHGASIY042681
